Lipoic acid metabolism - Olleya aquimaris
KEGG pathway oaq00785
Organism: Olleya aquimaris (Prokaryotes > Bacteria > Bacteroidota > Olleya)
Derived from the reference map by orthology, which does not show that the pathway is active here.
Class: Metabolism > Metabolism of cofactors and vitamins

Pyruvate oxidation, pyruvate => acetyl-CoA (module M00307, complete in this genome)
Step 1: Pyruvate + Thiamin diphosphate => 2-(alpha-Hydroxyethyl)thiamine diphosphate. Pyruvate + Thiamin diphosphate <=> 2-(alpha-Hydroxyethyl)thiamine diphosphate + CO2 (R00014, EC 1.2.4.1). Catalysed by pyruvate dehydrogenase E1 component subunit alpha: pdhA (DZC78_07265); pyruvate dehydrogenase E1 component subunit beta: DZC78_13035.
Step 2: 2-(alpha-Hydroxyethyl)thiamine diphosphate + Enzyme N6-(lipoyl)lysine <=> [Dihydrolipoyllysine-residue acetyltransferase] S-acetyldihydrolipoyllysine + Thiamin diphosphate (R03270, EC 1.2.4.1). Catalysed by pyruvate dehydrogenase E1 component subunit alpha: pdhA; pyruvate dehydrogenase E1 component subunit beta: DZC78_13035.
Step 3: [Dihydrolipoyllysine-residue acetyltransferase] S-acetyldihydrolipoyllysine => Acetyl-CoA + Enzyme N6-(dihydrolipoyl)lysine. Acetyl-CoA + Enzyme N6-(dihydrolipoyl)lysine <=> CoA + [Dihydrolipoyllysine-residue acetyltransferase] S-acetyldihydrolipoyllysine (R02569, EC 2.3.1.12). Catalysed by pyruvate dehydrogenase E2 component (dihydrolipoyllysine-residue acetyltransferase): DZC78_07260.
- Alternative to steps 1-3: Pyruvate => Acetyl-CoA. Pyruvate + CoA + NAD+ <=> Acetyl-CoA + CO2 + NADH + H+ (R00209, EC 1.2.1.104). Catalysed by pyruvate dehydrogenase E1 component subunit alpha: pdhA; pyruvate dehydrogenase E1 component subunit beta: DZC78_13035; dihydrolipoyl dehydrogenase: lpdA (DZC78_01200), lpdA (DZC78_03335); pyruvate dehydrogenase E2 component (dihydrolipoyllysine-residue acetyltransferase): DZC78_07260.
Step 4: Enzyme N6-(dihydrolipoyl)lysine <=> Enzyme N6-(lipoyl)lysine. Enzyme N6-(dihydrolipoyl)lysine + NAD+ <=> Enzyme N6-(lipoyl)lysine + NADH + H+ (R07618, EC 1.8.1.4). Catalysed by dihydrolipoyl dehydrogenase: lpdA.

Lipoic acid biosynthesis, plants and bacteria, octanoyl-ACP => dihydrolipoyl-E2/H (module M00881, complete in this genome)
Step 1: Octanoyl-[acp] => [Lipoyl-carrier protein E2]-N6-octanoyl-L-lysine. Octanoyl-[acp] + Lipoyl-carrier protein E2 <=> [Lipoyl-carrier protein E2]-N6-octanoyl-L-lysine + Acyl-carrier protein (R12427, EC 2.3.1.181). Catalysed by lipoyl(octanoyl) transferase: lipB (DZC78_07490).
Step 2: [Lipoyl-carrier protein E2]-N6-octanoyl-L-lysine => Enzyme N6-(dihydrolipoyl)lysine. [Lipoyl-carrier protein E2]-N6-octanoyl-L-lysine + [Fe-S] cluster scaffold protein carrying a [4Fe-4S]2+ cluster + 2 S-Adenosyl-L-methionine + 2 Reduced [2Fe-2S] ferredoxin + 8 H+ <=> Enzyme N6-(dihydrolipoyl)lysine + [Fe-S] cluster scaffold protein + 2 Hydrogen sulfide + 4 Fe2+ + 2 L-Methionine + 2 5'-Deoxyadenosine + 2 Oxidized [2Fe-2S] ferredoxin (R12423, EC 2.8.1.8). Catalysed by lipoyl synthase: lipA (DZC78_13475).
Step 3: From the substrate of step 1: Octanoyl-[acp] => [Glycine cleavage system H]-N6-octanoyl-L-lysine. Octanoyl-[acp] + Glycine cleavage system H <=> [Glycine cleavage system H]-N6-octanoyl-L-lysine + Acyl-carrier protein (R12428, EC 2.3.1.181). Catalysed by lipoyl(octanoyl) transferase: lipB.
Step 4: [Glycine cleavage system H]-N6-octanoyl-L-lysine => Dihydrolipoylprotein. [Glycine cleavage system H]-N6-octanoyl-L-lysine + [Fe-S] cluster scaffold protein carrying a [4Fe-4S]2+ cluster + 2 S-Adenosyl-L-methionine + 2 Reduced [2Fe-2S] ferredoxin + 8 H+ <=> Dihydrolipoylprotein + [Fe-S] cluster scaffold protein + 2 Hydrogen sulfide + 4 Fe2+ + 2 L-Methionine + 2 5'-Deoxyadenosine + 2 Oxidized [2Fe-2S] ferredoxin (R12424, EC 2.8.1.8). Catalysed by lipoyl synthase: lipA.

Glycine cleavage system (module M00621, complete in this genome)
Step 1: Glycine + Lipoylprotein <=> [Protein]-S8-aminomethyldihydrolipoyllysine + CO2 (R03425, EC 1.4.4.2). Catalysed by glycine cleavage system P protein (glycine dehydrogenase): gcvP (DZC78_13600).
Step 2: [Protein]-S8-aminomethyldihydrolipoyllysine + Tetrahydrofolate <=> Dihydrolipoylprotein + 5,10-Methylenetetrahydrofolate + Ammonia (R04125, EC 2.1.2.10). Catalysed by glycine cleavage system T protein (aminomethyltransferase): gcvT (DZC78_02875).
Step 3: Dihydrolipoylprotein <=> Lipoylprotein. Dihydrolipoylprotein + NAD+ <=> Lipoylprotein + NADH + H+ (R03815, EC 1.8.1.4). Catalysed by dihydrolipoyl dehydrogenase: lpdA.
Step 4: From the substrate of step 2: Glycine + Tetrahydrofolate => Ammonia + 5,10-Methylenetetrahydrofolate. Glycine + Tetrahydrofolate + NAD+ <=> 5,10-Methylenetetrahydrofolate + Ammonia + CO2 + NADH + H+ (R01221, EC 1.4.1.27). Catalysed by glycine cleavage system P protein (glycine dehydrogenase): gcvP; dihydrolipoyl dehydrogenase: lpdA; glycine cleavage system T protein (aminomethyltransferase): gcvT; glycine cleavage system H protein: gcvH (DZC78_08145).

Further reactions
- 2-Oxoglutarate + Thiamin diphosphate => 3-Carboxy-1-hydroxypropyl-ThPP. 2-Oxoglutarate + Thiamin diphosphate <=> 3-Carboxy-1-hydroxypropyl-ThPP + CO2 (R00621, EC 1.2.4.2). Catalysed by 2-oxoglutarate dehydrogenase E1 component: DZC78_12095.
- 3-Carboxy-1-hydroxypropyl-ThPP + Enzyme N6-(lipoyl)lysine <=> [Dihydrolipoyllysine-residue succinyltransferase] S-succinyldihydrolipoyllysine + Thiamin diphosphate (R03316, EC 1.2.4.2). Catalysed by 2-oxoglutarate dehydrogenase E1 component: DZC78_12095.
- Links Thiamin diphosphate + 3-Methyl-2-oxobutanoic acid and 2-Methyl-1-hydroxypropyl-ThPP. 3-Methyl-2-oxobutanoic acid + Thiamin diphosphate <=> 2-Methyl-1-hydroxypropyl-ThPP + CO2 (R07599, EC 1.2.4.4). Catalysed by 2-oxoisovalerate dehydrogenase E1 component: DZC78_02450.
- Links 2-Methyl-1-hydroxypropyl-ThPP + Enzyme N6-(lipoyl)lysine and Thiamin diphosphate + [Dihydrolipoyllysine-residue (2-methylpropanoyl)transferase] S-(2-methylpropanoyl)dihydrolipoyllysine. 2-Methyl-1-hydroxypropyl-ThPP + Enzyme N6-(lipoyl)lysine <=> [Dihydrolipoyllysine-residue (2-methylpropanoyl)transferase] S-(2-methylpropanoyl)dihydrolipoyllysine + Thiamin diphosphate (R07600, EC 1.2.4.4). Catalysed by 2-oxoisovalerate dehydrogenase E1 component: DZC78_02450.
- Links Thiamin diphosphate + 4-Methyl-2-oxopentanoate and 3-Methyl-1-hydroxybutyl-ThPP. 4-Methyl-2-oxopentanoate + Thiamin diphosphate <=> 3-Methyl-1-hydroxybutyl-ThPP + CO2 (R07601, EC 1.2.4.4). Catalysed by 2-oxoisovalerate dehydrogenase E1 component: DZC78_02450.
- Links 3-Methyl-1-hydroxybutyl-ThPP + Enzyme N6-(lipoyl)lysine and Thiamin diphosphate + [Dihydrolipoyllysine-residue (2-methylpropanoyl)transferase] S-(3-methylbutanoyl)dihydrolipoyllysine. 3-Methyl-1-hydroxybutyl-ThPP + Enzyme N6-(lipoyl)lysine <=> [Dihydrolipoyllysine-residue (2-methylpropanoyl)transferase] S-(3-methylbutanoyl)dihydrolipoyllysine + Thiamin diphosphate (R07602, EC 1.2.4.4). Catalysed by 2-oxoisovalerate dehydrogenase E1 component: DZC78_02450.
- Links Thiamin diphosphate + (S)-3-Methyl-2-oxopentanoic acid and 2-Methyl-1-hydroxybutyl-ThPP. (S)-3-Methyl-2-oxopentanoic acid + Thiamin diphosphate <=> 2-Methyl-1-hydroxybutyl-ThPP + CO2 (R07603, EC 1.2.4.4). Catalysed by 2-oxoisovalerate dehydrogenase E1 component: DZC78_02450.
- Links 2-Methyl-1-hydroxybutyl-ThPP + Enzyme N6-(lipoyl)lysine and Thiamin diphosphate + [Dihydrolipoyllysine-residue (2-methylpropanoyl)transferase] S-(2-methylbutanoyl)dihydrolipoyllysine. 2-Methyl-1-hydroxybutyl-ThPP + Enzyme N6-(lipoyl)lysine <=> [Dihydrolipoyllysine-residue (2-methylpropanoyl)transferase] S-(2-methylbutanoyl)dihydrolipoyllysine + Thiamin diphosphate (R07604, EC 1.2.4.4). Catalysed by 2-oxoisovalerate dehydrogenase E1 component: DZC78_02450.
- [Dihydrolipoyllysine-residue succinyltransferase] S-glutaryldihydrolipoyllysine => Enzyme N6-(dihydrolipoyl)lysine + Glutaryl-CoA. Glutaryl-CoA + Enzyme N6-(dihydrolipoyl)lysine <=> CoA + [Dihydrolipoyllysine-residue succinyltransferase] S-glutaryldihydrolipoyllysine (R02571, EC 2.3.1.61). Catalysed by 2-oxoglutarate dehydrogenase E2 component (dihydrolipoamide succinyltransferase): DZC78_12105, DZC78_14660.
- [Dihydrolipoyllysine-residue succinyltransferase] S-succinyldihydrolipoyllysine => Succinyl-CoA + Enzyme N6-(dihydrolipoyl)lysine. Succinyl-CoA + Enzyme N6-(dihydrolipoyl)lysine <=> CoA + [Dihydrolipoyllysine-residue succinyltransferase] S-succinyldihydrolipoyllysine (R02570, EC 2.3.1.61). Catalysed by 2-oxoglutarate dehydrogenase E2 component (dihydrolipoamide succinyltransferase): DZC78_12105, DZC78_14660.

Modules complete in this genome
- Glycine cleavage system (M00621)
- Pyruvate oxidation, pyruvate => acetyl-CoA (M00307)
- Lipoic acid biosynthesis, plants and bacteria, octanoyl-ACP => dihydrolipoyl-E2/H (M00881)
